DTDP-L-rhamnose biosynthesis in Devosia marina

Class: Carbohydrate biosynthesis. Proteins placed by automatic annotation (unreviewed entries).

Member: dTDP-4-dehydrorhamnose 3,5-epimerase (EC 5.1.3.13). Genes: rfbC (GO014_02635, A0A7X3K220)
  dTDP-4-dehydro-6-deoxy-alpha-D-glucose = dTDP-4-dehydro-beta-L-rhamnose [RHEA:16969]
Member: dTDP-4-dehydrorhamnose reductase (EC 1.1.1.133). Genes: rfbD (GO014_02550, A0A7X3K289)
  dTDP-beta-L-rhamnose + NADP(+) = dTDP-4-dehydro-beta-L-rhamnose + NADPH + H(+) [RHEA:21796]
